Organism: Calidris pygmaea. Proteins placed by automatic annotation (unreviewed entries).

Sub-pathway: (S)-lactate from pyruvate
Step 1 of 1: L-lactate dehydrogenase (EC 1.1.1.27). Genes: ENSCPGG00000001222.1 (A0A8C3J384), ENSCPGG00000010372.1 (A0A8C3JXI9)
  (S)-lactate + NAD(+) = pyruvate + NADH + H(+) [RHEA:23444]

Pathway: pyruvate fermentation to lactate (fermentation) in Calidris pygmaea.
